Biotin metabolism - Acinetobacter baumannii MDR-TJ
KEGG pathway abr00780
Organism: Acinetobacter baumannii MDR-TJ (Prokaryotes > Bacteria > other Gammaproteobacteria > Acinetobacter)
Projected from a reference pathway through KEGG orthologs, so not all of it need apply to this organism.
Class: Metabolism > Metabolism of cofactors and vitamins

## Pimeloyl-ACP biosynthesis, BioC-BioH pathway, malonyl-ACP => pimeloyl-ACP (module M00572, complete in this genome)
(1) Malonyl-[acyl-carrier protein] => Malonyl-[acp] methyl ester. S-Adenosyl-L-methionine + Malonyl-[acyl-carrier protein] <=> S-Adenosyl-L-homocysteine + Malonyl-[acp] methyl ester (R09543, EC 2.1.1.197). Catalysed by malonyl-CoA O-methyltransferase: ABTJ_03005.
(2) Malonyl-[acp] methyl ester => 3-Ketoglutaryl-[acp] methyl ester. Malonyl-[acp] methyl ester + Malonyl-[acyl-carrier protein] <=> 3-Ketoglutaryl-[acp] methyl ester + CO2 + Acyl-carrier protein (R10115, EC 2.3.1.179, 2.3.1.41). Catalysed by 3-oxoacyl-[acyl-carrier-protein] synthase I: ABTJ_02950, ABTJ_03254; 3-oxoacyl-[acyl-carrier-protein] synthase II: ABTJ_03251.
(3) 3-Ketoglutaryl-[acp] methyl ester => 3-Hydroxyglutaryl-[acp] methyl ester. 3-Ketoglutaryl-[acp] methyl ester + NADPH + H+ <=> 3-Hydroxyglutaryl-[acp] methyl ester + NADP+ (R10116, EC 1.1.1.100). Catalysed by 3-oxoacyl-[acyl-carrier protein] reductase: ABTJ_01488, ABTJ_01738, ABTJ_02262, ABTJ_02995, ABTJ_03252.
(4) 3-Hydroxyglutaryl-[acp] methyl ester => Enoylglutaryl-[acp] methyl ester. 3-Hydroxyglutaryl-[acp] methyl ester <=> Enoylglutaryl-[acp] methyl ester + H2O (R10117, EC 4.2.1.59). Catalysed by 3-hydroxyacyl-[acyl-carrier-protein] dehydratase: ABTJ_01621.
(5) Enoylglutaryl-[acp] methyl ester => Glutaryl-[acp] methyl ester. Enoylglutaryl-[acp] methyl ester + NADPH + H+ <=> Glutaryl-[acp] methyl ester + NADP+ (R10118, EC 1.3.1.10). Catalysed by enoyl-[acyl-carrier protein] reductase I: ABTJ_03242.
(6) Glutaryl-[acp] methyl ester => 3-Ketopimeloyl-[acp] methyl ester. Glutaryl-[acp] methyl ester + Malonyl-[acyl-carrier protein] <=> 3-Ketopimeloyl-[acp] methyl ester + CO2 + Acyl-carrier protein (R10119, EC 2.3.1.179, 2.3.1.41). Catalysed by 3-oxoacyl-[acyl-carrier-protein] synthase I: ABTJ_02950, ABTJ_03254; 3-oxoacyl-[acyl-carrier-protein] synthase II: ABTJ_03251.
(7) 3-Ketopimeloyl-[acp] methyl ester => 3-Hydroxypimeloyl-[acp] methyl ester. 3-Ketopimeloyl-[acp] methyl ester + NADPH + H+ <=> 3-Hydroxypimeloyl-[acp] methyl ester + NADP+ (R10120, EC 1.1.1.100). Catalysed by 3-oxoacyl-[acyl-carrier protein] reductase: ABTJ_01488, ABTJ_01738, ABTJ_02262, ABTJ_02995, ABTJ_03252.
(8) 3-Hydroxypimeloyl-[acp] methyl ester => Enoylpimeloyl-[acp] methyl ester. 3-Hydroxypimeloyl-[acp] methyl ester <=> Enoylpimeloyl-[acp] methyl ester + H2O (R10121, EC 4.2.1.59). Catalysed by 3-hydroxyacyl-[acyl-carrier-protein] dehydratase: ABTJ_01621.
(9) Enoylpimeloyl-[acp] methyl ester => Pimeloyl-[acyl-carrier protein] methyl ester. Enoylpimeloyl-[acp] methyl ester + NADPH + H+ <=> Pimeloyl-[acyl-carrier protein] methyl ester + NADP+ (R10122, EC 1.3.1.10). Catalysed by enoyl-[acyl-carrier protein] reductase I: ABTJ_03242.
(10) Pimeloyl-[acyl-carrier protein] methyl ester => Pimeloyl-[acyl-carrier protein]. Pimeloyl-[acyl-carrier protein] methyl ester + H2O <=> Pimeloyl-[acyl-carrier protein] + Methanol (R09725, EC 3.1.1.85). Catalysed by pimeloyl-[acyl-carrier protein] methyl ester esterase: ABTJ_03008.

## Biotin biosynthesis, pimeloyl-ACP/CoA => biotin (module M00123, complete in this genome)
(1) Pimeloyl-[acyl-carrier protein] => 8-Amino-7-oxononanoate. Pimeloyl-[acyl-carrier protein] + L-Alanine <=> 8-Amino-7-oxononanoate + Acyl-carrier protein + CO2 (R10124, EC 2.3.1.47). Catalysed by 8-amino-7-oxononanoate synthase: ABTJ_03006.
(2) New starting compound: Pimeloyl-CoA => 8-Amino-7-oxononanoate. Pimeloyl-CoA + L-Alanine <=> 8-Amino-7-oxononanoate + CoA + CO2 (R03210, EC 2.3.1.47). Catalysed by 8-amino-7-oxononanoate synthase: ABTJ_03006.
(3) 8-Amino-7-oxononanoate => 7,8-Diaminononanoate. S-Adenosyl-L-methionine + 8-Amino-7-oxononanoate <=> S-Adenosyl-4-methylthio-2-oxobutanoate + 7,8-Diaminononanoate (R03231, EC 2.6.1.62). Catalysed by adenosylmethionine---8-amino-7-oxononanoate aminotransferase: ABTJ_03007.
(4) 7,8-Diaminononanoate => Dethiobiotin. ATP + 7,8-Diaminononanoate + CO2 <=> ADP + Orthophosphate + Dethiobiotin (R03182, EC 6.3.3.3). Catalysed by dethiobiotin synthetase: ABTJ_03004.
(5) Dethiobiotin => Biotin. Dethiobiotin + Sulfur donor + 2 S-Adenosyl-L-methionine + 2 e- + 2 H+ <=> Biotin + 2 L-Methionine + 2 5'-Deoxyadenosine (R01078, EC 2.8.1.6). Catalysed by biotin synthase: ABTJ_02153.

## Further reactions
8-Amino-7-(carboxyamino)nonanoate => Dethiobiotin. 8-Amino-7-(carboxyamino)nonanoate + ATP <=> Dethiobiotin + ADP + Orthophosphate (R12934, EC 6.3.3.3). Catalysed by dethiobiotin synthetase: ABTJ_03004.
Biotin => Biotinyl-5'-AMP. ATP + Biotin <=> Diphosphate + Biotinyl-5'-AMP (R01074, EC 6.3.4.15). Catalysed by BirA family transcriptional regulator, biotin operon repressor / biotin---[acetyl-CoA-carboxylase] ligase: ABTJ_03018.
Biotinyl-5'-AMP => Holo-[carboxylase]. Biotinyl-5'-AMP + Apo-[carboxylase] <=> AMP + Holo-[carboxylase] (R05145, EC 6.3.4.15). Catalysed by BirA family transcriptional regulator, biotin operon repressor / biotin---[acetyl-CoA-carboxylase] ligase: ABTJ_03018.

## Modules complete in this genome
Biotin biosynthesis, pimeloyl-ACP/CoA => biotin (M00123)
Pimeloyl-ACP biosynthesis, BioC-BioH pathway, malonyl-ACP => pimeloyl-ACP (M00572)
